Organism: Bos taurus. Proteins placed by automatic annotation (unreviewed entries).

Sub-pathway: malonyl-CoA from acetyl-CoA
Step 1 of 1: acetyl-CoA carboxylase (EC 6.4.1.2). Genes: ACACA (E1BGH6), ACACB (F1MSC3)
  hydrogencarbonate + acetyl-CoA + ATP = malonyl-CoA + ADP + phosphate + H(+) [RHEA:11308]

Pathway: malonyl-CoA biosynthesis (lipid metabolism) in Bos taurus.
